Pentose phosphate pathway in Methanocella paludicola SANAE

Class: Carbohydrate degradation. Proteins placed by automatic annotation (unreviewed entries).

Sub-pathway: D-ribose 5-phosphate from D-ribulose 5-phosphate (non-oxidative stage)
Step 1 of 1: ribose-5-phosphate isomerase (EC 5.3.1.6). Genes: rpiA (MCP_2609, D1Z1V9)
  aldehydo-D-ribose 5-phosphate = D-ribulose 5-phosphate [RHEA:14657]
